L-threonine biosynthesis in Burkholderia thailandensis E264

Class: Amino-acid biosynthesis. Proteins placed by automatic annotation (unreviewed entries).

Sub-pathway: L-threonine from L-aspartate
Step 1 of 5: aspartate kinase (EC 2.7.2.4). Genes: BTH_I1945 (Q2SX74)
  L-aspartate + ATP = 4-phospho-L-aspartate + ADP [RHEA:23776]
Step 2 of 5: aspartate-semialdehyde dehydrogenase (EC 1.2.1.11). Genes: asd (BTH_II0675, Q2T7H5)
  L-aspartate 4-semialdehyde + phosphate + NADP(+) = 4-phospho-L-aspartate + NADPH + H(+) [RHEA:24284]
Step 5 of 5: threonine synthase (EC 4.2.3.1). Genes: thrC (BTH_I2199, Q2SWH9)
  O-phospho-L-homoserine + H2O = L-threonine + phosphate [RHEA:10840]

Not placed at a step:
Other members. Genes: BTH_I2198 (Q2SWI0)
